FAD biosynthesis in Desulfurispirillum indicum S5

Class: Cofactor biosynthesis. Proteins placed by automatic annotation (unreviewed entries).

Sub-pathway: FAD from FMN
Step 1 of 1: FAD synthase (EC 2.7.7.2); riboflavin kinase (EC 2.7.1.26). Genes: Selin_0362 (E6W740)
  FMN + ATP + H(+) = FAD + diphosphate [RHEA:17237]
  riboflavin + ATP = FMN + ADP + H(+) [RHEA:14357]
